Folate biosynthesis in unclassified Alistipes (metagenomic species pangenome msp_1026)
Subsystem of Gut microbiome atlas model msp_1026, a genome-scale metabolic model of unclassified Alistipes (metagenomic species pangenome msp_1026). It holds 6 reactions.
The model file names no subsystems; reactions are grouped by the subsystem or pathway that their identifiers have in BiGG, VMH, KEGG or MetaCyc, so a group may be only a fragment of its pathway.

reaction | equation | compartment | EC | gene rule | PMID
rxn00689: Tetrahydrofolate:L-glutamate gamma-ligase (ADP-forming) | ATP + L-Glutamate + Tetrahydrofolate => ADP + Phosphate + H+ + THF-L-glutamate | cytosol | 6.3.2.17 | - | -
rxn01603: 7,8-dihydropteroate:L-glutamate ligase (ADP-forming) | ATP + L-Glutamate + Dihydropteroate => ADP + Phosphate + H+ + Dihydrofolate | cytosol | 6.3.2.12, 6.3.2.17 | - | -
rxn02986: 2-Amino-4-hydroxy-6-(erythro-1,2,3-trihydroxypropyl) | 7,8-Dihydroneopterin 3'-triphosphate <=> H+ + Triphosphate + 6-Pyruvoyltetrahydropterin | cytosol | 4.2.3.12 | - | -
rxn03167: 2-Amino-4-hydroxy-6-(erythro-1,2,3-trihydroxypropyl) | 3 H2O + 7,8-Dihydroneopterin 3'-triphosphate => 3 Phosphate + 3 H+ + Dihydroneopterin | cytosol | 3.1.3.1 | - | -
rxn02504: 2-Amino-4-hydroxy-6-(D-erythro-1,2,3-trihydroxypropyl)-7,8- | Dihydroneopterin <=> Glycolaldehyde + 6-hydroxymethyl dihydropterin | cytosol | 4.1.2.25 | - | -
rxn02503: ATP:2-amino-4-hydroxy-6-hydroxymethyl-7,8-dihydropteridine | ATP + 6-hydroxymethyl dihydropterin => AMP + 2-Amino-4-hydroxy-6-hydroxymethyl-7-8-dihydropteridinediphosphate | cytosol | 2.7.6.3 | - | -